Pathway: Penicillin and cephalosporin biosynthesis - Rhizobium laguerreae
KEGG pathway rlw00311
Organism: Rhizobium laguerreae (Prokaryotes > Bacteria > Alphaproteobacteria > Rhizobium)
Genes are placed on KEGG's reference pathway by orthology. The organism may not use every step.
Class: Metabolism > Biosynthesis of other secondary metabolites

Penicillins (Penams) and cephalosporins (cephems) are beta-lactam antibiotics containing 6-aminopenicillanate (6-APA) and 7-aminocephalosporanate (7-ACA) nuclei, respectively. 6-APA and 7-ACA are key intermediates for a variety of semisynthetic penicillin and cephalosporin derivatives. Penicillins are produced only by fungi, while cephalosporins (including cephamycins) are produced by fungi and bacteria. Both antibiotics are synthesized from L-2-aminoadipate, L-cysteine and L-valine through a common pathway. It starts with the condensation of these three amino acids by the non-ribosomal peptide synthetase to form the tripeptide delta-(L-2-aminoadipyl)-L-cysteinyl-D-valine (ACV). The linear ACV tripeptide is then converted to bicyclic isopenicillin N by isopenicillin N synthase, in which the beta-lactam ring is formed. Isopenicillin N is the branch point of penicillin and cephalosporin pathways.

[Reactions]
- Cephalosporin C => Deacetylcephalosporin C. Cephalosporin C + H2O <=> Deacetylcephalosporin C + Acetate (R03062, EC 3.1.1.41). Catalysed by cephalosporin-C deacetylase: RlegWSM1455_12345.
- Penicillin => Penicilloic acid. Penicillin + H2O <=> Penicilloic acid (R06363, EC 3.5.2.6). Catalysed by beta-lactamase class A: RlegWSM1455_30975, bla (RlegWSM1455_04955).

[Compounds on the reference map, across all species]
L-Cysteine; L-Valine; Penicillin; Cephalosporin C; L-2-Aminoadipate; 6-Aminopenicillanate; Deacetylcephalosporin C; (7R)-7-(5-Carboxy-5-oxopentanoyl)aminocephalosporinate; delta-(L-2-Aminoadipyl)-L-cysteinyl-D-valine; Isopenicillin N; Penicillin N; Deacetoxycephalosporin C; Cephamycin C; Penicilloic acid; O-Carbamoyl-deacetylcephalosporin C; 7a-Hydroxy-O-carbamoyl-deacetylcephalosporin C; 7-Aminocephalosporanic acid; (7R)-7-(4-Carboxybutanamido)cephalosporanate

[Related pathways]
- Lysine degradation
